Glycolysis in Flaviramulus BrNp1-15

Genome GCF_022259695.1 (Bacteroidota); 10 of 18 orthologous groups present.

- Pgi, Glucose-6-phosphate isomerase (COG0166; EC 5.3.1.9): MBM09_RS02885 (WP_238675350.1, 539 aa)
- PfkA, 6-phosphofructokinase, ATP- or PPi-dependent (COG0205; EC 2.7.1.11;EC 2.7.1.90): MBM09_RS10900 (WP_238673758.1, 328 aa)
- RbsK, 6-phosphofructokinase, ribokinase family (COG0524; EC 2.7.1.11): MBM09_RS01270 (WP_238675037.1, 308 aa), MBM09_RS14155 (WP_238674369.1, 348 aa), MBM09_RS14185 (WP_238674375.1, 308 aa), MBM09_RS14255 (WP_238674389.1, 293 aa)
- Fba, Fructose bisphosphate aldolase, class II (COG0191; EC 4.1.2.13): MBM09_RS05410 (WP_238675824.1, 355 aa)
- TpiA, Triosephosphate isomerase (COG0149; EC 5.3.1.1): MBM09_RS12915 (WP_238674136.1, 252 aa)
- GapA, Glyceraldehyde-3-phosphate dehydrogenase (COG0057; EC 1.2.1.12): MBM09_RS05805 (WP_238675902.1, 338 aa), MBM09_RS06375 (WP_238676012.1, 482 aa), MBM09_RS10895 (WP_238673757.1, 333 aa)
- Pgk, 3-phosphoglycerate kinase (COG0126; EC 2.7.2.3): MBM09_RS01855 (WP_238675149.1, 395 aa)
- GpmI, Phosphoglycerate mutase, BPG-independent (COG0696; EC 5.4.2.12): MBM09_RS05625 (WP_238675867.1, 505 aa)
- Eno, Enolase (COG0148; EC 4.2.1.11): MBM09_RS04565 (WP_238675668.1, 430 aa)
- PykF, Pyruvate kinase (COG0469; EC 2.7.1.40): MBM09_RS01235 (WP_238675031.1, 480 aa), MBM09_RS11725 (WP_238673916.1, 514 aa)
Not found in this genome: Glk (COG0837), Hxk (COG5026), OxdD (COG2140), Pfk2 (COG4809), Fba1 (COG3588), FbaB (COG1830), GpmA (COG0588), ApgM (COG3635)
